L-phenylalanine degradation in Arenimonas oryziterrae DSM 21050 = YC6267

Class: Amino-acid degradation. Proteins placed by automatic annotation (unreviewed entries).

Sub-pathway: acetoacetate and fumarate from L-phenylalanine
Step 1 of 6: phenylalanine 4-monooxygenase (EC 1.14.16.1). Genes: N789_07505 (A0A091AWX6)
  (6R)-L-erythro-5,6,7,8-tetrahydrobiopterin + L-phenylalanine + O2 = (4aS,6R)-4a-hydroxy-L-erythro-5,6,7,8-tetrahydrobiopterin + L-tyrosine [RHEA:20273]
Step 4 of 6: homogentisate 1,2-dioxygenase (EC 1.13.11.5). Genes: hmgA (N789_13395, A0A091BDZ2)
  homogentisate + O2 = 4-maleylacetoacetate + H(+) [RHEA:15449]
